1,4-dihydroxy-2-naphthoate biosynthesis in Pseudonocardia petroleophila

Class: Quinol/quinone metabolism. Proteins placed by automatic annotation (unreviewed entries).

Sub-pathway: 1,4-dihydroxy-2-naphthoate from chorismate
Step 2 of 7: 2-succinyl-5-enolpyruvyl-6-hydroxy-3-cyclohexene-1-carboxylic-acid synthase (EC 2.2.1.9). Genes: menD (H6H00_11550, A0A7G7MNU7)
  isochorismate + 2-oxoglutarate + H(+) = 5-enolpyruvoyl-6-hydroxy-2-succinyl-cyclohex-3-ene-1-carboxylate + CO2 [RHEA:25593]
Step 4 of 7: o-succinylbenzoate synthase (EC 4.2.1.113). Genes: menC (H6H00_00290, A0A7G7MIF9)
  (1R,6R)-6-hydroxy-2-succinyl-cyclohexa-2,4-diene-1-carboxylate = 2-succinylbenzoate + H2O [RHEA:10196]
Step 6 of 7: 1,4-dihydroxy-2-naphthoyl-CoA synthase (EC 4.1.3.36). Genes: menB (H6H00_11415, A0A7G7MNS6)
  2-succinylbenzoyl-CoA + H(+) = 1,4-dihydroxy-2-naphthoyl-CoA + H2O [RHEA:26562]
